Organism: Methanobrevibacter olleyae. Proteins placed by automatic annotation (unreviewed entries).

Member: glycerol-3-phosphate dehydrogenase [NAD(P)(+)] (EC 1.1.1.94); glycerol-3-phosphate dehydrogenase (NAD(+)) (EC 1.1.1.8). Genes: gpsA (YLM1_1641, A0A126R2C7)
  sn-glycerol 3-phosphate + NAD(+) = dihydroxyacetone phosphate + NADH + H(+) [RHEA:11092]
  sn-glycerol 3-phosphate + NADP(+) = dihydroxyacetone phosphate + NADPH + H(+) [RHEA:11096]
Member: geranylgeranylglycerol-phosphate geranylgeranyltransferase (EC 2.5.1.42). Genes: YLM1_1336 (A0A126R0J3)
  sn-3-O-(geranylgeranyl)glycerol 1-phosphate + (2E,6E,10E)-geranylgeranyl diphosphate = 2,3-bis-O-(geranylgeranyl)-sn-glycerol 1-phosphate + diphosphate [RHEA:18109]
Member: sn-glycerol-1-phosphate dehydrogenase (EC 1.1.1.261). Genes: egsA (YLM1_0514, A0A126QYH0)
  sn-glycerol 1-phosphate + NAD(+) = dihydroxyacetone phosphate + NADH + H(+) [RHEA:21412]
  sn-glycerol 1-phosphate + NADP(+) = dihydroxyacetone phosphate + NADPH + H(+) [RHEA:21416]
Member: phosphoglycerol geranylgeranyltransferase (EC 2.5.1.41). Genes: YLM1_0765 (A0A126QZT3)
  sn-glycerol 1-phosphate + (2E,6E,10E)-geranylgeranyl diphosphate = sn-3-O-(geranylgeranyl)glycerol 1-phosphate + diphosphate [RHEA:23404]
Member: CDP-2,3-bis-(O-geranylgeranyl)-sn-glycerol synthase (EC 2.7.7.67). Genes: carS (YLM1_1161, A0A126R0V7)
  2,3-bis-O-(geranylgeranyl)-sn-glycerol 1-phosphate + CTP + H(+) = CDP-2,3-bis-O-(geranylgeranyl)-sn-glycerol + diphosphate [RHEA:25690]
Member. Genes: YLM1_0971 (A0A126R0C6)
  a 2,3-bis-O-phytanyl-sn-glycerol 1-phospholipid + 8 A = a 2,3-bis-O-(geranylgeranyl)-sn-glycerol 1-phospholipid + 8 AH2 [RHEA:64376]
  CDP-2,3-bis-O-(geranylgeranyl)-sn-glycerol + 8 AH2 = CDP-2,3-bis-O-(phytanyl)-sn-glycerol + 8 A [RHEA:84207]
  archaetidylserine + 8 AH2 = 2,3-bis-O-phytanyl-sn-glycero-3-phospho-L-serine + 8 A [RHEA:84215]
  2,3-bis-O-(phytanyl)-sn-glycerol 1-phosphate + 8 A = 2,3-bis-O-(geranylgeranyl)-sn-glycerol 1-phosphate + 8 AH2 [RHEA:64368]
Member. Genes: YLM1_0823 (A0A126QZ00)
  a 2,3-bis-O-phytanyl-sn-glycerol 1-phospholipid + 8 A = a 2,3-bis-O-(geranylgeranyl)-sn-glycerol 1-phospholipid + 8 AH2 [RHEA:64376]
  archaetidylserine + 8 AH2 = 2,3-bis-O-phytanyl-sn-glycero-3-phospho-L-serine + 8 A [RHEA:84215]
  CDP-2,3-bis-O-(geranylgeranyl)-sn-glycerol + 8 AH2 = CDP-2,3-bis-O-(phytanyl)-sn-glycerol + 8 A [RHEA:84207]
  2,3-bis-O-(phytanyl)-sn-glycerol 1-phosphate + 8 A = 2,3-bis-O-(geranylgeranyl)-sn-glycerol 1-phosphate + 8 AH2 [RHEA:64368]

Pathway: glycerophospholipid metabolism (membrane lipid metabolism) in Methanobrevibacter olleyae.
